Pathway: Valine, leucine and isoleucine degradation - Alkalimarinus sediminis
KEGG pathway asem00280
Organism: Alkalimarinus sediminis (Prokaryotes > Bacteria > other Gammaproteobacteria > Alkalimarinus)
Derived from the reference map by orthology, which does not show that the pathway is active here.
Class: Metabolism > Amino acid metabolism

Leucine degradation, leucine => acetoacetate + acetyl-CoA (module M00036, partly present):
1. L-Leucine <=> 4-Methyl-2-oxopentanoate. Reaction R01090. No gene is listed for this step.
2. 4-Methyl-2-oxopentanoate + Enzyme N6-(lipoyl)lysine => [Dihydrolipoyllysine-residue (2-methylpropanoyl)transferase] S-(3-methylbutanoyl)dihydrolipoyllysine. 4-Methyl-2-oxopentanoate + Thiamin diphosphate <=> 3-Methyl-1-hydroxybutyl-ThPP + CO2 (R07601, EC 1.2.4.4). Catalysed by 2-oxoisovalerate dehydrogenase E1 component subunit alpha: pdhA (NNL22_16915); 2-oxoisovalerate dehydrogenase E1 component subunit beta: NNL22_16920. Then: 3-Methyl-1-hydroxybutyl-ThPP + Enzyme N6-(lipoyl)lysine <=> [Dihydrolipoyllysine-residue (2-methylpropanoyl)transferase] S-(3-methylbutanoyl)dihydrolipoyllysine + Thiamin diphosphate (R07602, EC 1.2.4.4). Catalysed by 2-oxoisovalerate dehydrogenase E1 component subunit alpha: pdhA; 2-oxoisovalerate dehydrogenase E1 component subunit beta: NNL22_16920.
3. [Dihydrolipoyllysine-residue (2-methylpropanoyl)transferase] S-(3-methylbutanoyl)dihydrolipoyllysine => 3-Methylbutanoyl-CoA + Enzyme N6-(dihydrolipoyl)lysine. 3-Methylbutanoyl-CoA + Enzyme N6-(dihydrolipoyl)lysine <=> CoA + [Dihydrolipoyllysine-residue (2-methylpropanoyl)transferase] S-(3-methylbutanoyl)dihydrolipoyllysine (R04097, EC 2.3.1.168). Catalysed by 2-oxoisovalerate dehydrogenase E2 component (dihydrolipoyl transacylase): NNL22_16925.
4. Enzyme N6-(dihydrolipoyl)lysine => Enzyme N6-(lipoyl)lysine. Enzyme N6-(dihydrolipoyl)lysine + NAD+ <=> Enzyme N6-(lipoyl)lysine + NADH + H+ (R07618, EC 1.8.1.4). Catalysed by dihydrolipoyl dehydrogenase: lpdA (NNL22_04925), NNL22_15315.
5. From the product of step 3: 3-Methylbutanoyl-CoA => 3-Methylcrotonyl-CoA. 3-Methylbutanoyl-CoA + FAD <=> 3-Methylcrotonyl-CoA + FADH2 (R04095, EC 1.3.8.4, 1.3.8.7). Catalysed by acyl-CoA dehydrogenase: NNL22_03010, NNL22_03470, NNL22_15185, NNL22_15210; isovaleryl-CoA dehydrogenase: NNL22_06460.
6. 3-Methylcrotonyl-CoA => 3-Methylglutaconyl-CoA. ATP + 3-Methylcrotonyl-CoA + HCO3- <=> ADP + Orthophosphate + 3-Methylglutaconyl-CoA (R04138, EC 6.4.1.4). Catalysed by 3-methylcrotonyl-CoA carboxylase alpha subunit: NNL22_06445; 3-methylcrotonyl-CoA carboxylase beta subunit: NNL22_06455.
7. 3-Methylglutaconyl-CoA <=> (S)-3-Hydroxy-3-methylglutaryl-CoA. (S)-3-Hydroxy-3-methylglutaryl-CoA <=> 3-Methylglutaconyl-CoA + H2O (R02085, EC 4.2.1.18). Catalysed by methylglutaconyl-CoA hydratase: NNL22_06450.
8. (S)-3-Hydroxy-3-methylglutaryl-CoA => Acetoacetate. (S)-3-Hydroxy-3-methylglutaryl-CoA <=> Acetyl-CoA + Acetoacetate (R01360, EC 4.1.3.4). Catalysed by hydroxymethylglutaryl-CoA lyase: NNL22_06440.

Further reactions:
  (S)-Methylmalonyl-CoA <=> (R)-Methylmalonyl-CoA. (R)-Methylmalonyl-CoA <=> (S)-Methylmalonyl-CoA (R02765, EC 5.1.99.1). Catalysed by methylmalonyl-CoA/ethylmalonyl-CoA epimerase: mce (NNL22_07765).
  L-Leucine <=> 4-Methyl-2-oxopentanoate. L-Leucine + H2O + NAD+ <=> 4-Methyl-2-oxopentanoate + Ammonia + NADH + H+ (R01088, EC 1.4.1.9). Catalysed by leucine dehydrogenase: NNL22_16910.
  3-Methyl-2-oxobutanoic acid + Thiamin diphosphate => 2-Methyl-1-hydroxypropyl-ThPP. 3-Methyl-2-oxobutanoic acid + Thiamin diphosphate <=> 2-Methyl-1-hydroxypropyl-ThPP + CO2 (R07599, EC 1.2.4.4). Catalysed by 2-oxoisovalerate dehydrogenase E1 component subunit alpha: pdhA; 2-oxoisovalerate dehydrogenase E1 component subunit beta: NNL22_16920.
  2-Methyl-1-hydroxypropyl-ThPP + Enzyme N6-(lipoyl)lysine <=> [Dihydrolipoyllysine-residue (2-methylpropanoyl)transferase] S-(2-methylpropanoyl)dihydrolipoyllysine + Thiamin diphosphate (R07600, EC 1.2.4.4). Catalysed by 2-oxoisovalerate dehydrogenase E1 component subunit alpha: pdhA; 2-oxoisovalerate dehydrogenase E1 component subunit beta: NNL22_16920.
  (S)-3-Methyl-2-oxopentanoic acid + Thiamin diphosphate => 2-Methyl-1-hydroxybutyl-ThPP. (S)-3-Methyl-2-oxopentanoic acid + Thiamin diphosphate <=> 2-Methyl-1-hydroxybutyl-ThPP + CO2 (R07603, EC 1.2.4.4). Catalysed by 2-oxoisovalerate dehydrogenase E1 component subunit alpha: pdhA; 2-oxoisovalerate dehydrogenase E1 component subunit beta: NNL22_16920.
  Enzyme N6-(lipoyl)lysine + 2-Methyl-1-hydroxybutyl-ThPP => [Dihydrolipoyllysine-residue (2-methylpropanoyl)transferase] S-(2-methylbutanoyl)dihydrolipoyllysine + Thiamin diphosphate. 2-Methyl-1-hydroxybutyl-ThPP + Enzyme N6-(lipoyl)lysine <=> [Dihydrolipoyllysine-residue (2-methylpropanoyl)transferase] S-(2-methylbutanoyl)dihydrolipoyllysine + Thiamin diphosphate (R07604, EC 1.2.4.4). Catalysed by 2-oxoisovalerate dehydrogenase E1 component subunit alpha: pdhA; 2-oxoisovalerate dehydrogenase E1 component subunit beta: NNL22_16920.
  [Dihydrolipoyllysine-residue (2-methylpropanoyl)transferase] S-(2-methylbutanoyl)dihydrolipoyllysine => (S)-2-Methylbutanoyl-CoA + Enzyme N6-(dihydrolipoyl)lysine. (S)-2-Methylbutanoyl-CoA + Enzyme N6-(dihydrolipoyl)lysine <=> CoA + [Dihydrolipoyllysine-residue (2-methylpropanoyl)transferase] S-(2-methylbutanoyl)dihydrolipoyllysine (R03174, EC 2.3.1.168). Catalysed by 2-oxoisovalerate dehydrogenase E2 component (dihydrolipoyl transacylase): NNL22_16925.
  (S)-2-Methylbutanoyl-CoA => 2-Methylbut-2-enoyl-CoA. (S)-2-Methylbutanoyl-CoA + Acceptor <=> 2-Methylbut-2-enoyl-CoA + Reduced acceptor (R03172, EC 1.3.8.7). Catalysed by acyl-CoA dehydrogenase: NNL22_03010, NNL22_03470, NNL22_15185, NNL22_15210.
  2-Methylbut-2-enoyl-CoA => (2S,3S)-3-Hydroxy-2-methylbutanoyl-CoA. (2S,3S)-3-Hydroxy-2-methylbutanoyl-CoA <=> 2-Methylbut-2-enoyl-CoA + H2O (R04204, EC 4.2.1.17). Catalysed by 3-hydroxyacyl-CoA dehydrogenase / enoyl-CoA hydratase / 3-hydroxybutyryl-CoA epimerase: NNL22_09030; 3-hydroxyacyl-CoA dehydrogenase / enoyl-CoA hydratase / 3-hydroxybutyryl-CoA epimerase / enoyl-CoA isomerase: fadB (NNL22_04870).
  (2S,3S)-3-Hydroxy-2-methylbutanoyl-CoA <=> 2-Methylacetoacetyl-CoA. (2S,3S)-3-Hydroxy-2-methylbutanoyl-CoA + NAD+ <=> 2-Methylacetoacetyl-CoA + NADH + H+ (R04203, EC 1.1.1.35). Catalysed by 3-hydroxyacyl-CoA dehydrogenase / enoyl-CoA hydratase / 3-hydroxybutyryl-CoA epimerase: NNL22_09030; 3-hydroxyacyl-CoA dehydrogenase / enoyl-CoA hydratase / 3-hydroxybutyryl-CoA epimerase / enoyl-CoA isomerase: fadB.
  2-Methylacetoacetyl-CoA => Propanoyl-CoA + Acetyl-CoA. Propanoyl-CoA + Acetyl-CoA <=> CoA + 2-Methylacetoacetyl-CoA (R00927, EC 2.3.1.16). Catalysed by acetyl-CoA acyltransferase: fadA (NNL22_04875).
  Acetyl-CoA <=> Acetoacetyl-CoA. 2 Acetyl-CoA <=> CoA + Acetoacetyl-CoA (R00238, EC 2.3.1.16, 2.3.1.9). Catalysed by acetyl-CoA C-acetyltransferase: NNL22_02445, NNL22_09025, NNL22_09770, NNL22_10470; acetyl-CoA acyltransferase: fadA.
  [Dihydrolipoyllysine-residue (2-methylpropanoyl)transferase] S-(2-methylpropanoyl)dihydrolipoyllysine => 2-Methylpropanoyl-CoA + Enzyme N6-(dihydrolipoyl)lysine. 2-Methylpropanoyl-CoA + Enzyme N6-(dihydrolipoyl)lysine <=> CoA + [Dihydrolipoyllysine-residue (2-methylpropanoyl)transferase] S-(2-methylpropanoyl)dihydrolipoyllysine (R02662, EC 2.3.1.168). Catalysed by 2-oxoisovalerate dehydrogenase E2 component (dihydrolipoyl transacylase): NNL22_16925.
  2-Methylpropanoyl-CoA => 2-Methylprop-2-enoyl-CoA. 2-Methylpropanoyl-CoA + Acceptor <=> 2-Methylprop-2-enoyl-CoA + Reduced acceptor (R02661, EC 1.3.8.7). Catalysed by acyl-CoA dehydrogenase: NNL22_03010, NNL22_03470, NNL22_15185, NNL22_15210.
  2-Methylprop-2-enoyl-CoA => (S)-3-Hydroxyisobutyryl-CoA. 2-Methylprop-2-enoyl-CoA + H2O <=> (S)-3-Hydroxyisobutyryl-CoA (R04224, EC 4.2.1.17). Catalysed by 3-hydroxyacyl-CoA dehydrogenase / enoyl-CoA hydratase / 3-hydroxybutyryl-CoA epimerase: NNL22_09030; 3-hydroxyacyl-CoA dehydrogenase / enoyl-CoA hydratase / 3-hydroxybutyryl-CoA epimerase / enoyl-CoA isomerase: fadB.
  (S)-3-Hydroxyisobutyrate <=> (S)-Methylmalonate semialdehyde. (S)-3-Hydroxyisobutyrate + NAD+ <=> (S)-Methylmalonate semialdehyde + NADH + H+ (R05066, EC 1.1.1.31). Catalysed by 3-hydroxyisobutyrate dehydrogenase: mmsB (NNL22_15900).
  3-Methylcrotonyl-CoA <=> 3-Hydroxyisovaleryl-CoA. 3-Hydroxyisovaleryl-CoA <=> 3-Methylcrotonyl-CoA + H2O (R04137, EC 4.2.1.17). Catalysed by 3-hydroxyacyl-CoA dehydrogenase / enoyl-CoA hydratase / 3-hydroxybutyryl-CoA epimerase: NNL22_09030; 3-hydroxyacyl-CoA dehydrogenase / enoyl-CoA hydratase / 3-hydroxybutyryl-CoA epimerase / enoyl-CoA isomerase: fadB.
  Acetoacetate => Acetoacetyl-CoA. ATP + Acetoacetate + CoA <=> AMP + Diphosphate + Acetoacetyl-CoA (R01357, EC 6.2.1.16). Catalysed by acetoacetyl-CoA synthetase: NNL22_06435.
  L-Valine <=> 3-Methyl-2-oxobutanoic acid. L-Valine + H2O + NAD+ <=> 3-Methyl-2-oxobutanoic acid + Ammonia + NADH + H+ (R01434, EC 1.4.1.9). Catalysed by leucine dehydrogenase: NNL22_16910.
  2-Methyl-3-oxopropanoate => Propanoyl-CoA. 2-Methyl-3-oxopropanoate + CoA + NAD+ <=> Propanoyl-CoA + CO2 + NADH + H+ (R00922, EC 1.2.1.27). Catalysed by malonate-semialdehyde dehydrogenase (acetylating) / methylmalonate-semialdehyde dehydrogenase: NNL22_15880.
